One subsystem of Chlorella Ohadii GEM (fayazsoleymani/c_ohadii_GEM), a genome-scale metabolic model of Chlorella ohadii: 9 reactions and 11 genes.
The model file names no subsystems; reactions are grouped by the subsystem or pathway that their identifiers have in BiGG, VMH, KEGG or MetaCyc, so a group may be only a fragment of its pathway.

1. GTP 3',8'-cyclase, EC 4.1.99.22
   Donor-H2 [mitochondrion] + GTP [mitochondrion] + S-adenosyl-L-methionine [mitochondrion] + 0.000160884 prot_KAI7838657.1 [0] => 5'-deoxyadenosine [mitochondrion] + (8S)-3',8-cyclo-7,8-dihydroguanosine 5'-triphosphate [mitochondrion] + L-methionine [mitochondrion] + H+ [mitochondrion] + Acceptor [mitochondrion]
   Genes: KAI7841276.1

2. delta-tocopherol methyltransferase, EC 2.1.1.95
   delta-tocopherol [cytoplasm] + S-adenosyl-L-methionine [cytoplasm] + 0.000235297 prot_KAI7843038.1 [0] => S-adenosyl-L-homocysteine [cytoplasm] + beta-tocopherol [cytoplasm] + H+ [cytoplasm]
   Genes: KAI7842419.1

3. cysteine desulfurase;L-cysteine:[protein cysteine] sulfurtransferase
   L-cysteine + Cysteine-Desulfurase-L-cysteine => L-alanine + L-Cysteine-Desulfurase-persulfide  (cytoplasm)
   Genes: KAI7844863.1 or KAI7837953.1

4. PLP-dependent decarboxylase;phenylacetaldehyde synthase, EC 4.1.1.109
   oxygen [cytoplasm] + H2O [cytoplasm] + H+ [cytoplasm] + L-phenylalanine [cytoplasm] + 7.19448e-05 prot_KAI7845312.1 [0] => ammonium [cytoplasm] + CO2 [cytoplasm] + hydrogen peroxide [cytoplasm] + phenylacetaldehyde [cytoplasm]
   Genes: KAI7846406.1

5. protein-fructosamine 3-kinase, EC 2.7.1.171
   Protein-fructosamines + ATP => Protein-phospho-fructosamines + H+ + ADP  (cytoplasm)
   Genes: KAI7839884.1

6. cob(II)alamin transferase
   Corrinoid-Adenosyltransferases + CPD-20918 => CPD-20904 + CblC + CblD  (cytoplasm)
   Genes: KAI7842745.1

7. 10-formyltetrahydrofolate hydrolase;formyltetrahydrofolate deformylase, EC 3.5.1.10
   FORMYL-THF-GLU-N + H2O => H+ + THF-GLU-N + formate  (mitochondrion)
   Genes: KAI7842471.1

8. molybdopterin adenylyltransferase, EC 2.7.7.75
   molybdopterin [cytoplasm] + H+ [cytoplasm] + ATP [cytoplasm] => pmet_RXN-8344 [0]
   Genes: KAI7842291.1 or KAI7845411.1

9. 6-phosphogluconolactonase, EC 3.1.1.31
   H2O [chloroplast] + 6-phospho D-glucono-1,5-lactone [chloroplast] + 1.15493e-05 prot_KAI7841107.1 [0] => H+ [chloroplast] + D-gluconate 6-phosphate [chloroplast]
   Genes: KAI7837306.1

Subsystem: molybdenum cofactor biosynthesis